Phosphatidylserine biosynthesis in Carassius auratus

Class: Phospholipid metabolism. Proteins placed by automatic annotation (unreviewed entries).

Member: L-serine-phosphatidylethanolamine phosphatidyltransferase (EC 2.7.8.29). Genes: LOC113059393 (A0A6P6LGE8), LOC113062285 (A0A6P6LTH3), LOC113070368 (A0A6P6MST6), LOC113090238 (A0A6P6NSY8), ptdss1a (A0A6P6R0X4), LOC113119264 (A0A6P6RFX2)
  a 1,2-diacyl-sn-glycero-3-phosphoethanolamine + L-serine = a 1,2-diacyl-sn-glycero-3-phospho-L-serine + ethanolamine [RHEA:27606]
Member: L-serine-phosphatidylethanolamine phosphatidyltransferase (EC 2.7.8.29). Genes: ptdss2 (A0A6P6JHB9)
  a 1,2-diacyl-sn-glycero-3-phosphoethanolamine + L-serine = a 1,2-diacyl-sn-glycero-3-phospho-L-serine + ethanolamine [RHEA:27606]
  1-hexadecanoyl-2-(9Z-octadecenoyl)-sn-glycero-3-phosphoethanolamine + L-serine = 1-hexadecanoyl-2-(9Z-octadecenoyl)-sn-glycero-3-phospho-L-serine + ethanolamine [RHEA:41484]
  1-(1Z-octadecenyl)-2-(5Z,8Z,11Z,14Z- eicosatetraenoyl)-sn-glycero-3-phosphoethanolamine + L-serine = 1-(1Z-octadecenyl)-2-(5Z,8Z,11Z,14Z-eicosatetraenoyl)-sn-glycero-3-phospho-L-serine + ethanolamine [RHEA:41604]
  1-octadecanoyl-2-(4Z,7Z,10Z,13Z,16Z,19Z-docosahexaenoyl)-sn-glycero-3-phosphoethanolamine + L-serine = 1-octadecanoyl-2-(4Z,7Z,10Z,13Z,16Z,19Z-docosahexaenoyl)-sn-glycero-3-phosphoserine + ethanolamine [RHEA:41492]
  1-hexadecanoyl-2-(4Z,7Z,10Z,13Z,16Z,19Z-docosahexaenoyl)-sn-glycero-3-phosphoethanolamine + L-serine = 1-hexadecanoyl-2-(4Z,7Z,10Z,13Z,16Z,19Z-docosahexaenoyl)-sn-glycero-3-phosphoserine + ethanolamine [RHEA:41488]
  1-(1Z-octadecenyl)-2-(9Z-octadecenoyl)-sn-glycero-3-phosphoethanolamine + L-serine = 1-(1Z-octadecenyl)-2-(9Z-octadecenoyl)-sn-glycero-3-phospho-L-serine + ethanolamine [RHEA:41600]
  1-octadecanoyl-2-(5Z,8Z,11Z,14Z)-eicosatetraenoyl-sn-glycero-3-phosphoethanolamine + L-serine = 1-octadecanoyl-2-(5Z,8Z,11Z,14Z)-eicosatetraenoyl-sn-glycero-3-phosphoserine + ethanolamine [RHEA:41500]
  1-octadecanoyl-2-(9Z-octadecenoyl)-sn-glycero-3-phosphoethanolamine + L-serine = 1-octadecanoyl-2-(9Z-octadecenoyl)-sn-glycero-3-phospho-L-serine + ethanolamine [RHEA:40795]
  1-(1Z-octadecenyl)-2-(4Z,7Z,10Z,13Z,16Z,19Z-docosahexaenoyl)-sn-glycero-3-phosphoethanolamine + L-serine = 1-(1Z-octadecenyl)-2-(4Z,7Z,10Z,13Z,16Z,19Z-docosahexaenoyl)-sn-glycero-3-phospho-L-serine + ethanolamine [RHEA:41496]
Member: L-serine-phosphatidylethanolamine phosphatidyltransferase (EC 2.7.8.29). Genes: LOC113066696 (A0A6P6MEU8)
  a 1,2-diacyl-sn-glycero-3-phosphoethanolamine + L-serine = a 1,2-diacyl-sn-glycero-3-phospho-L-serine + ethanolamine [RHEA:27606]
  1-octadecanoyl-2-(4Z,7Z,10Z,13Z,16Z,19Z-docosahexaenoyl)-sn-glycero-3-phosphoethanolamine + L-serine = 1-octadecanoyl-2-(4Z,7Z,10Z,13Z,16Z,19Z-docosahexaenoyl)-sn-glycero-3-phosphoserine + ethanolamine [RHEA:41492]
  1-hexadecanoyl-2-(4Z,7Z,10Z,13Z,16Z,19Z-docosahexaenoyl)-sn-glycero-3-phosphoethanolamine + L-serine = 1-hexadecanoyl-2-(4Z,7Z,10Z,13Z,16Z,19Z-docosahexaenoyl)-sn-glycero-3-phosphoserine + ethanolamine [RHEA:41488]
  1-(1Z-octadecenyl)-2-(5Z,8Z,11Z,14Z- eicosatetraenoyl)-sn-glycero-3-phosphoethanolamine + L-serine = 1-(1Z-octadecenyl)-2-(5Z,8Z,11Z,14Z-eicosatetraenoyl)-sn-glycero-3-phospho-L-serine + ethanolamine [RHEA:41604]
  1-(1Z-octadecenyl)-2-(9Z-octadecenoyl)-sn-glycero-3-phosphoethanolamine + L-serine = 1-(1Z-octadecenyl)-2-(9Z-octadecenoyl)-sn-glycero-3-phospho-L-serine + ethanolamine [RHEA:41600]
  1-hexadecanoyl-2-(9Z-octadecenoyl)-sn-glycero-3-phosphoethanolamine + L-serine = 1-hexadecanoyl-2-(9Z-octadecenoyl)-sn-glycero-3-phospho-L-serine + ethanolamine [RHEA:41484]
  1-(1Z-octadecenyl)-2-(4Z,7Z,10Z,13Z,16Z,19Z-docosahexaenoyl)-sn-glycero-3-phosphoethanolamine + L-serine = 1-(1Z-octadecenyl)-2-(4Z,7Z,10Z,13Z,16Z,19Z-docosahexaenoyl)-sn-glycero-3-phospho-L-serine + ethanolamine [RHEA:41496]
  1-octadecanoyl-2-(9Z-octadecenoyl)-sn-glycero-3-phosphoethanolamine + L-serine = 1-octadecanoyl-2-(9Z-octadecenoyl)-sn-glycero-3-phospho-L-serine + ethanolamine [RHEA:40795]
  1-octadecanoyl-2-(5Z,8Z,11Z,14Z)-eicosatetraenoyl-sn-glycero-3-phosphoethanolamine + L-serine = 1-octadecanoyl-2-(5Z,8Z,11Z,14Z)-eicosatetraenoyl-sn-glycero-3-phosphoserine + ethanolamine [RHEA:41500]
Member: L-serine-phosphatidylethanolamine phosphatidyltransferase (EC 2.7.8.29). Genes: LOC113074843 (A0A6P6N2Z6)
  a 1,2-diacyl-sn-glycero-3-phosphoethanolamine + L-serine = a 1,2-diacyl-sn-glycero-3-phospho-L-serine + ethanolamine [RHEA:27606]
  1-octadecanoyl-2-(4Z,7Z,10Z,13Z,16Z,19Z-docosahexaenoyl)-sn-glycero-3-phosphoethanolamine + L-serine = 1-octadecanoyl-2-(4Z,7Z,10Z,13Z,16Z,19Z-docosahexaenoyl)-sn-glycero-3-phosphoserine + ethanolamine [RHEA:41492]
  1-octadecanoyl-2-(5Z,8Z,11Z,14Z)-eicosatetraenoyl-sn-glycero-3-phosphoethanolamine + L-serine = 1-octadecanoyl-2-(5Z,8Z,11Z,14Z)-eicosatetraenoyl-sn-glycero-3-phosphoserine + ethanolamine [RHEA:41500]
  1-octadecanoyl-2-(9Z-octadecenoyl)-sn-glycero-3-phosphoethanolamine + L-serine = 1-octadecanoyl-2-(9Z-octadecenoyl)-sn-glycero-3-phospho-L-serine + ethanolamine [RHEA:40795]
  1-hexadecanoyl-2-(9Z-octadecenoyl)-sn-glycero-3-phosphoethanolamine + L-serine = 1-hexadecanoyl-2-(9Z-octadecenoyl)-sn-glycero-3-phospho-L-serine + ethanolamine [RHEA:41484]
  1-(1Z-octadecenyl)-2-(4Z,7Z,10Z,13Z,16Z,19Z-docosahexaenoyl)-sn-glycero-3-phosphoethanolamine + L-serine = 1-(1Z-octadecenyl)-2-(4Z,7Z,10Z,13Z,16Z,19Z-docosahexaenoyl)-sn-glycero-3-phospho-L-serine + ethanolamine [RHEA:41496]
  1-(1Z-octadecenyl)-2-(5Z,8Z,11Z,14Z- eicosatetraenoyl)-sn-glycero-3-phosphoethanolamine + L-serine = 1-(1Z-octadecenyl)-2-(5Z,8Z,11Z,14Z-eicosatetraenoyl)-sn-glycero-3-phospho-L-serine + ethanolamine [RHEA:41604]
  1-hexadecanoyl-2-(4Z,7Z,10Z,13Z,16Z,19Z-docosahexaenoyl)-sn-glycero-3-phosphoethanolamine + L-serine = 1-hexadecanoyl-2-(4Z,7Z,10Z,13Z,16Z,19Z-docosahexaenoyl)-sn-glycero-3-phosphoserine + ethanolamine [RHEA:41488]
  1-(1Z-octadecenyl)-2-(9Z-octadecenoyl)-sn-glycero-3-phosphoethanolamine + L-serine = 1-(1Z-octadecenyl)-2-(9Z-octadecenoyl)-sn-glycero-3-phospho-L-serine + ethanolamine [RHEA:41600]
Member: L-serine-phosphatidylethanolamine phosphatidyltransferase (EC 2.7.8.29). Genes: LOC113066680 (A0A6P6MD41)
  a 1,2-diacyl-sn-glycero-3-phosphoethanolamine + L-serine = a 1,2-diacyl-sn-glycero-3-phospho-L-serine + ethanolamine [RHEA:27606]
  1-(1Z-octadecenyl)-2-(5Z,8Z,11Z,14Z- eicosatetraenoyl)-sn-glycero-3-phosphoethanolamine + L-serine = 1-(1Z-octadecenyl)-2-(5Z,8Z,11Z,14Z-eicosatetraenoyl)-sn-glycero-3-phospho-L-serine + ethanolamine [RHEA:41604]
  1-octadecanoyl-2-(4Z,7Z,10Z,13Z,16Z,19Z-docosahexaenoyl)-sn-glycero-3-phosphoethanolamine + L-serine = 1-octadecanoyl-2-(4Z,7Z,10Z,13Z,16Z,19Z-docosahexaenoyl)-sn-glycero-3-phosphoserine + ethanolamine [RHEA:41492]
  1-(1Z-octadecenyl)-2-(4Z,7Z,10Z,13Z,16Z,19Z-docosahexaenoyl)-sn-glycero-3-phosphoethanolamine + L-serine = 1-(1Z-octadecenyl)-2-(4Z,7Z,10Z,13Z,16Z,19Z-docosahexaenoyl)-sn-glycero-3-phospho-L-serine + ethanolamine [RHEA:41496]
  1-hexadecanoyl-2-(4Z,7Z,10Z,13Z,16Z,19Z-docosahexaenoyl)-sn-glycero-3-phosphoethanolamine + L-serine = 1-hexadecanoyl-2-(4Z,7Z,10Z,13Z,16Z,19Z-docosahexaenoyl)-sn-glycero-3-phosphoserine + ethanolamine [RHEA:41488]
  1-octadecanoyl-2-(9Z-octadecenoyl)-sn-glycero-3-phosphoethanolamine + L-serine = 1-octadecanoyl-2-(9Z-octadecenoyl)-sn-glycero-3-phospho-L-serine + ethanolamine [RHEA:40795]
  1-hexadecanoyl-2-(9Z-octadecenoyl)-sn-glycero-3-phosphoethanolamine + L-serine = 1-hexadecanoyl-2-(9Z-octadecenoyl)-sn-glycero-3-phospho-L-serine + ethanolamine [RHEA:41484]
  1-(1Z-octadecenyl)-2-(9Z-octadecenoyl)-sn-glycero-3-phosphoethanolamine + L-serine = 1-(1Z-octadecenyl)-2-(9Z-octadecenoyl)-sn-glycero-3-phospho-L-serine + ethanolamine [RHEA:41600]
  1-octadecanoyl-2-(5Z,8Z,11Z,14Z)-eicosatetraenoyl-sn-glycero-3-phosphoethanolamine + L-serine = 1-octadecanoyl-2-(5Z,8Z,11Z,14Z)-eicosatetraenoyl-sn-glycero-3-phosphoserine + ethanolamine [RHEA:41500]
